One subsystem of Pfuscoglaucum (Penicillium-GEMs), a genome-scale metabolic model of Penicillium fuscoglaucum: 4 reactions and 4 genes.
The model file names no subsystems; reactions are grouped by the subsystem or pathway that their identifiers have in BiGG, VMH, KEGG or MetaCyc, so a group may be only a fragment of its pathway.

- NAD+ + (S)-propane-1,2-diol ⇌ H+ + NADH + acetol in the CCO-CYTOSOL. no name ENZRXN0-6324, encoded by PfusFM041S022-3g04614.
- methylglyoxal + NADPH + H+ → (S)-lactaldehyde + NADP+ in the CCO-CYTOSOL. no name METHYLGLYREDUCT-ENZRXN, encoded by PfusFM041S042-1g07240.
- (R)-S-lactoylglutathione + H2O → H+ + (R)-lactate + glutathione in the CCO-CYTOSOL. no name ENZRXN0-7926, encoded by PfusFM041S096-1g11132.
- glutathione + methylglyoxal → (R)-S-lactoylglutathione in the CCO-CYTOSOL. no name ENZRXN-13738, encoded by PfusFM041S015-1g03487.

Subsystem: superpathway of methylglyoxal degradation